# RNA biosynthesis > transcriptional regulation > transcriptional repression > PPD-KIX repressor complex > component PEAPOD

Organism: Chara braunii
Source: MapMan bin assignment (PLAZA 5.0)

Genes assigned to this bin (2):
- CBR_g49108
- CBR_g25753

Identifier: 15.5.51.7.1
Parent bin: RNA biosynthesis > transcriptional regulation > transcriptional repression > PPD-KIX repressor complex
